A KEGG organism pathway
Organism: Amycolatopsis coloradensis (Prokaryotes > Bacteria > Actinomycetota > Amycolatopsis)
Genes are placed on KEGG's reference pathway by orthology. The organism may not use every step.
Only part of this genome's gene assignments is listed here.

## Genes
- mnmA (LCL61_33865): tRNA-uridine 2-sulfurtransferase [K00566; EC 2.8.1.13]
- LCL61_32555: sulfurtransferase [K01011; EC 2.8.1.1, 2.8.1.2]
- thiS (LCL61_09150): sulfur carrier protein [K03154]
- moaC (LCL61_09835): cyclic pyranopterin monophosphate synthase [K03637; EC 4.6.1.17]
- moaA (LCL61_09860): GTP 3',8-cyclase [K03639; EC 4.1.99.22]
- moeZ (LCL61_39245): sulfur-carrier protein adenylyltransferase/sulfurtransferase [K21147; EC 2.7.7.80, 2.7.7.-, 2.8.1.11, 2.8.1.-]

Name of this pathway: Sulfur relay system - Amycolatopsis coloradensis
KEGG pathway acor04122
Class: Genetic Information Processing > Folding, sorting and degradation

Ubiquitin and ubiquitin-like proteins (Ubls) are signalling messengers that control many cellular functions, such as cell proliferation, apoptosis, and DNA repair. It is suggested that Ub-protein modification evolved from prokaryotic sulfurtransfer systems. Molybdenum cofactor (Moco) and thiamin are sulfur-containing cofactors whose biosynthesis includes a key sulfur transfer step that uses unique sulfur carrier proteins, MoaD and ThiS. Ubiquitin, MoaD, and ThiS are all structurally related proteins whose C-termini are activated through adenylation by homologous E1-like enzymes. s2T biosynthesis may share similar chemistry with Moco and thiamin synthesis. In Saccharomyces cerevisiae, Urm1 and Uba4 function as part of a ubl protein conjugation system, though they have sequence homology to bacterial sulfur-transfer enzymes and the ability to function in sulfur transfer.
